# External stimuli response > light > UV-A/blue light > phototropin-mediated photoperception > phototropin signalling factor *(RPT2)

Organism: Solanum tuberosum
Source: MapMan bin assignment (Mercator4 v7, UniTato)

Genes assigned to this bin (1):
- Soltu.DM.07G013880

Identifier: 26.1.2.2.3
Parent bin: External stimuli response > light > UV-A/blue light > phototropin-mediated photoperception
